Solute transport > carrier-mediated transport > DMT superfamily > NST-TPT group > phosphometabolite transporter (KVAG)
Daucus carota, MapMan bin assignment (PLAZA 5.0)

Identifier: 24.2.1.1.2
Parent bin: Solute transport > carrier-mediated transport > DMT superfamily > NST-TPT group

Genes assigned to this bin (3):
- DCAR_017423
- DCAR_011618
- DCAR_014090
